2-oxoglutarate decarboxylation to succinyl-CoA

Organism: Olea europaea var. sylvestris
Source: Oeuropaea_sylvestrisCyc enzyme list, placed on PMN pathways by enzyme name (computationally predicted pathway/genome database)

Identifier: PWY-5084
Synonyms: 2-oxoglutarate dehydrogenase complex; 2-ketoglutarate dehydrogenase complex; 2-oxoglutarate dehydrogenase system; 2-ketoglutarate dehydrogenase system; α-ketoglutarate dehydrogenase system
Pathway class: Respiration
Evidence in the reference record: experimental

Summary (from the reference record of this pathway):
General Information: 2-oxo acid dehydrogenase complexes convert 2-oxo acids to the corresponding acyl-CoA derivatives and produce NADH and CO2 in an irreversible reaction. Five members of this family are known at present, including the pyruvate decarboxylase complex (PDHC, see pyruvate decarboxylation to acetyl CoA), the α-ketoglutarate dehydrogenase complex (OGDHC; this pathway) and the glycine decarboxylase complex (GDHC; see photorespiration). They all function at strategic points in (usually aerobic) catabolic pathways and are subject to stringent control [PMID 9655933]. With the exception of GDHC, the 2-oxo acid dehydrogenase complexes share a common structure. They consist of three main components, namely a 2-oxo acid dehydrogenase (E1), a dihydrolipoamide acyltransferase (E2), and dihydrolipoamide dehydrogenase (E3). In mitochondria, the E1 component is a heterodimer composed of two subunits. E1, which contains a thiamin diphosphate cofactor, catalyzes the binding of the 2-oxo acid to the lipoyl group of E2, which then transfers an acyl group (the nature of the acyl group depends on the particular enzyme) to coenzyme A, forming an acyl-CoA, while reducing the lipoyl group to dihydrolipoyl. E3 then transfers the protons to NAD+, forming NADH and restoring the dihydrolipoyllysine group back to lipoyllysine. The pathway illustrated here presents the reactions catalyzed by the α-ketoglutarate dehydrogenase complex, a key enzyme of the TCA cycle II (plants and fungi). These reactions are summarized by the general reaction 2-oxoglutarate + coenzyme A + NAD+ → succinyl-CoA + CO2 + NADH.

Steps:
1. 2-oxoglutarate + a [2-oxoglutarate dehydrogenase E2 protein] N6-lipoyl-L-lysine + H+ => a [2-oxoglutarate dehydrogenase E2 protein] N6-S-succinyldihydrolipoyl-L-lysine + CO2 (EC 1.2.4.2; 2OXOGLUTDECARB-RXN)
   enzyme: 2-oxoglutarate decarboxylase, encoded by Oeu050664.1, Oeu013077.1, Oeu013070.1
   follows step 3
2. coenzyme A + a [2-oxoglutarate dehydrogenase E2 protein] N6-S-succinyldihydrolipoyl-L-lysine => succinyl-CoA + a [2-oxoglutarate dehydrogenase E2 protein] N6-dihydrolipoyl-L-lysine (EC 2.3.1.61; RXN0-1147)
   enzyme: dihydrolipoyltranssuccinylase, encoded by Oeu019553.1, Oeu018822.1, Oeu050664.1, Oeu045142.1, Oeu013137.1, Oeu062578.1
3. a [2-oxoglutarate dehydrogenase E2 protein] N6-dihydrolipoyl-L-lysine + NAD+ => a [2-oxoglutarate dehydrogenase E2 protein] N6-lipoyl-L-lysine + NADH + H+ (EC 1.8.1.4; RXN-7716)
   no enzyme is linked to this step in the database

Genes (8): Oeu050664.1, Oeu013077.1, Oeu013070.1, Oeu019553.1, Oeu018822.1, Oeu045142.1, Oeu013137.1, Oeu062578.1
